Protoporphyrin-IX biosynthesis in Methyloceanibacter marginalis

Class: Porphyrin-containing compound metabolism. Proteins placed by automatic annotation (unreviewed entries).

Sub-pathway: coproporphyrinogen-III from 5-aminolevulinate
Step 2 of 4: hydroxymethylbilane synthase (EC 2.5.1.61). Genes: hemC (AUC71_09715, A0A1E3WCA7)
  4 porphobilinogen + H2O = hydroxymethylbilane + 4 NH4(+) [RHEA:13185]
Step 4 of 4: uroporphyrinogen decarboxylase (EC 4.1.1.37). Genes: hemE (AUC71_05450, A0A1E3WEA9)
  uroporphyrinogen III + 4 H(+) = coproporphyrinogen III + 4 CO2 [RHEA:19865]

Sub-pathway: protoporphyrin-IX from protoporphyrinogen-IX
Step 1 of 1. Genes: AUC71_05445 (A0A1E3WED6)
  protoporphyrinogen IX + 3 A = protoporphyrin IX + 3 AH2 [RHEA:62000]
